# Arginine biosynthesis - Ferrigenium kumadai
KEGG pathway fku00220
Organism: Ferrigenium kumadai (Prokaryotes > Bacteria > Betaproteobacteria > Ferrigenium)
The steps and any description are KEGG's general ones. This genome's genes are matched to them by orthology.
Class: Metabolism > Amino acid metabolism

Ornithine biosynthesis, glutamate => ornithine (module M00028, complete in this genome)
1) L-Glutamate => N-Acetyl-L-glutamate. Acetyl-CoA + L-Glutamate <=> CoA + N-Acetyl-L-glutamate (R00259, EC 2.3.1.1). Catalysed by glutamate N-acetyltransferase / amino-acid N-acetyltransferase: argJ (FGKAn22_21550); amino-acid N-acetyltransferase: argA (FGKAn22_00800).
2) N-Acetyl-L-glutamate => N-Acetyl-L-glutamate 5-phosphate. ATP + N-Acetyl-L-glutamate <=> ADP + N-Acetyl-L-glutamate 5-phosphate (R02649, EC 2.7.2.8). Catalysed by acetylglutamate kinase: argB (FGKAn22_19480).
3) N-Acetyl-L-glutamate 5-phosphate => N-Acetyl-L-glutamate 5-semialdehyde. N-Acetyl-L-glutamate 5-semialdehyde + Orthophosphate + NADP+ <=> N-Acetyl-L-glutamate 5-phosphate + NADPH + H+ (R03443, EC 1.2.1.38). Catalysed by N-acetyl-gamma-glutamyl-phosphate reductase: argC (FGKAn22_20050).
4) N-Acetyl-L-glutamate 5-semialdehyde => N-Acetylornithine. N-Acetylornithine + 2-Oxoglutarate <=> N-Acetyl-L-glutamate 5-semialdehyde + L-Glutamate (R02283, EC 2.6.1.11). Catalysed by acetylornithine/N-succinyldiaminopimelate aminotransferase: argD (FGKAn22_18010).
5) N-Acetylornithine <=> L-Ornithine. N-Acetylornithine + L-Glutamate <=> L-Ornithine + N-Acetyl-L-glutamate (R02282, EC 2.3.1.35). Catalysed by glutamate N-acetyltransferase / amino-acid N-acetyltransferase: argJ.

Arginine biosynthesis, ornithine => arginine (module M00844, complete in this genome)
1) Carbamoyl phosphate + L-Ornithine => L-Citrulline. Carbamoyl phosphate + L-Ornithine <=> Orthophosphate + L-Citrulline (R01398, EC 2.1.3.3). Catalysed by ornithine carbamoyltransferase: argF (FGKAn22_18020).
2) L-Citrulline + L-Aspartate => N-(L-Arginino)succinate. ATP + L-Citrulline + L-Aspartate <=> AMP + Diphosphate + N-(L-Arginino)succinate (R01954, EC 6.3.4.5). Catalysed by argininosuccinate synthase: argG (FGKAn22_18040).
3) N-(L-Arginino)succinate => L-Arginine + Fumarate. N-(L-Arginino)succinate <=> Fumarate + L-Arginine (R01086, EC 4.3.2.1). Catalysed by argininosuccinate lyase: argH (FGKAn22_02840).

Ornithine-ammonia cycle (module M00978, partly present)
1) Ammonia => L-Glutamine. ATP + L-Glutamate + Ammonia <=> ADP + Orthophosphate + L-Glutamine (R00253, EC 6.3.1.2). Catalysed by glutamine synthetase: glnA (FGKAn22_00430).
2) L-Glutamine => Carbamoyl phosphate. 2 ATP + L-Glutamine + HCO3- + H2O <=> 2 ADP + Orthophosphate + L-Glutamate + Carbamoyl phosphate (R00575, EC 6.3.5.5). Catalysed by carbamoyl-phosphate synthase large subunit: carB (FGKAn22_05280); carbamoyl-phosphate synthase small subunit: carA (FGKAn22_05270).
3) Carbamoyl phosphate => L-Citrulline. Reaction R01398 (argF), as in step 1 of module M00844.
4) L-Citrulline => N-(L-Arginino)succinate. Reaction R01954 (argG), as in step 2 of module M00844.
5) N-(L-Arginino)succinate => L-Arginine. Reaction R01086 (argH), as in step 3 of module M00844.
6) L-Arginine => CO2 + Ammonia. Reaction R13308. No gene is listed for this step.

Further reactions
L-Arginine => L-Ornithine + Urea. L-Arginine + H2O <=> L-Ornithine + Urea (R00551, EC 3.5.3.1). Catalysed by arginase: FGKAn22_06450.
L-Glutamine => Ammonia. L-Glutamine + H2O <=> L-Glutamate + Ammonia (R00256, EC 6.3.5.5). Catalysed by carbamoyl-phosphate synthase large subunit: carB; carbamoyl-phosphate synthase small subunit: carA.
2-Oxoglutarate => L-Glutamate. L-Alanine + 2-Oxoglutarate <=> Pyruvate + L-Glutamate (R00258, EC 2.6.1.2). Catalysed by alanine-synthesizing transaminase: FGKAn22_05990.
2-Oxoglutarate => L-Glutamate. L-Aspartate + 2-Oxoglutarate <=> Oxaloacetate + L-Glutamate (R00355, EC 2.6.1.1). Catalysed by aspartate aminotransferase: aspC (FGKAn22_11580).

Compounds on the reference map, across all species
CO2; Ammonia; L-Glutamate; 2-Oxoglutarate; L-Aspartate; L-Arginine; L-Glutamine; L-Ornithine; Urea; Fumarate; Carbamoyl phosphate; L-Citrulline; N-Acetylornithine; N-Acetyl-L-glutamate; Urea-1-carboxylate; N-Acetyl-L-glutamate 5-semialdehyde; N-(L-Arginino)succinate; N-Acetyl-L-glutamate 5-phosphate; N-Acetyl-L-citrulline; LysW-L-glutamate; LysW-L-glutamyl 5-phosphate; LysW-L-glutamate 5-semialdehyde; LysW-L-ornithine

Modules complete in this genome
Ornithine biosynthesis, glutamate => ornithine (M00028)
Arginine biosynthesis, ornithine => arginine (M00844)

Related pathways
Citrate cycle (TCA cycle); Pyrimidine metabolism; Alanine, aspartate and glutamate metabolism; Arginine and proline metabolism; D-Amino acid metabolism; Nitrogen metabolism
